Pathway: Homologous recombination - Planktomarina temperata
KEGG pathway ptp03440
Organism: Planktomarina temperata (Prokaryotes > Bacteria > Alphaproteobacteria > Planktomarina)
Genes are placed on KEGG's reference pathway by orthology. The organism may not use every step.
Class: Genetic Information Processing > Replication and repair

Homologous recombination (HR) is essential for the accurate repair of DNA double-strand breaks (DSBs), potentially lethal lesions. HR takes place in the late S-G2 phase of the cell cycle and involves the generation of a single-stranded region of DNA, followed by strand invasion, formation of a Holliday junction, DNA synthesis using the intact strand as a template, branch migration and resolution. It is investigated that RecA/Rad51 family proteins play a central role. The breast cancer susceptibility protein Brca2 and the RecQ helicase BLM (Bloom syndrome mutated) are tumor suppressors that maintain genome integrity, at least in part, through HR.

## Genes
- RCA23_c21870: putative single-stranded-DNA-specific exonuclease [K07462; EC 3.1.-.-]
- RCA23_c15110: single-stranded DNA-binding protein [K03111]
- recF (RCA23_c00030): DNA replication and repair protein RecF [K03629]
- RCA23_c25680: putative DNA repair protein RecO [K03584]
- recR (RCA23_c06210): recombination protein RecR [K06187]
- recA (RCA23_c16160): protein RecA [K03553]
- polA (RCA23_c01110): DNA polymerase I [K02335; EC 2.7.7.7]
- ruvA (RCA23_c19830): holliday junction ATP-dependent DNA helicase RuvA [K03550]
- ruvB (RCA23_c19820): holliday junction ATP-dependent DNA helicase RuvB [K03551; EC 5.6.2.4]
- ruvC (RCA23_c19840): crossover junction endodeoxyribonuclease RuvC [K01159; EC 3.1.21.10]
- recG (RCA23_c15330): ATP-dependent DNA helicase RecG [K03655; EC 5.6.2.4]
- dnaE2 (RCA23_c21140): DNA polymerase III 1 alpha subunit DnaE [K02337; EC 2.7.7.7]
- dnaN (RCA23_c00020): DNA polymerase III beta subunit DnaN [K02338; EC 2.7.7.7]
- dnaX (RCA23_c06230): DNA polymerase III subunit tau [K02343; EC 2.7.7.7]
- RCA23_c29210: hypothetical protein [K02340; EC 2.7.7.7]
- RCA23_c24940: hypothetical protein, DNA polymerase III delta subunit [K02341; EC 2.7.7.7]
- dnaQ (RCA23_c30450): DNA polymerase III subunit epsilon [K02342; EC 2.7.7.7]
- RCA23_c17760: putative DNA polymerase III chi subunit, HolC [K02339; EC 2.7.7.7]
- priA (RCA23_c09160): primosomal protein N' [K04066; EC 5.6.2.4]
